MapMan bin: RNA biosynthesis > RNA polymerase II-dependent transcription > transcription elongation > PAF1C transcription initiation and elongation complex > component ELF7/PAF1
Species: Avicennia marina
Database: MapMan bin assignment (PLAZA 5.0)
Identifier: 15.3.5.1.1
Parent bin: RNA biosynthesis > RNA polymerase II-dependent transcription > transcription elongation > PAF1C transcription initiation and elongation complex

Genes assigned to this bin (1):
- MSTRG.4752
